Organism: Oryza brachyantha
Source: MapMan bin assignment (PLAZA 5.0)

Genes assigned to this bin (1):
- OB02G24260

MapMan bin: Lipid metabolism > phytosterol biosynthesis > plant sterol pathway > sterol delta7 reductase
Identifier: 5.5.1.6
Parent bin: Lipid metabolism > phytosterol biosynthesis > plant sterol pathway
